Organism: Pseudogracilibacillus auburnensis. Proteins placed by automatic annotation (unreviewed entries).

Sub-pathway: CoA from (R)-pantothenate
Step 1 of 5: pantothenate kinase (EC 2.7.1.33). Genes: coaX (DFR56_12163, A0A2V3VIN6)
  (R)-pantothenate + ATP = (R)-4'-phosphopantothenate + ADP + H(+) [RHEA:16373]
Step 3 of 5: phosphopantothenoylcysteine decarboxylase (EC 4.1.1.36); phosphopantothenate--cysteine ligase (CTP) (EC 6.3.2.5). Genes: coaBC (DFR56_10360, A0A2V3W8H0)
  N-[(R)-4-phosphopantothenoyl]-L-cysteine + H(+) = (R)-4'-phosphopantetheine + CO2 [RHEA:16793]
  (R)-4'-phosphopantothenate + L-cysteine + CTP = N-[(R)-4-phosphopantothenoyl]-L-cysteine + CMP + diphosphate + H(+) [RHEA:19397]
Step 4 of 5: pantetheine-phosphate adenylyltransferase (EC 2.7.7.3). Genes: coaD (DFR56_1032, A0A2V3W5U9)
  (R)-4'-phosphopantetheine + ATP + H(+) = 3'-dephospho-CoA + diphosphate [RHEA:19801]
Step 5 of 5: dephospho-CoA kinase (EC 2.7.1.24). Genes: coaE (DFR56_11152, A0A2V3VWB6)
  3'-dephospho-CoA + ATP = ADP + CoA + H(+) [RHEA:18245]

Pathway: coenzyme A biosynthesis (cofactor biosynthesis) in Pseudogracilibacillus auburnensis.
